Pentose phosphate pathway in Nonomuraea jabiensis

Class: Carbohydrate degradation. Proteins placed by automatic annotation (unreviewed entries).

Sub-pathway: D-glyceraldehyde 3-phosphate and beta-D-fructose 6-phosphate from D-ribose 5-phosphate and D-xylulose 5-phosphate (non-oxidative stage)
Step 2 of 3: transaldolase (EC 2.2.1.2). Genes: tal (HD596_010724, A0A7W9GHT0)
  D-sedoheptulose 7-phosphate + D-glyceraldehyde 3-phosphate = D-erythrose 4-phosphate + beta-D-fructose 6-phosphate [RHEA:17053]

Sub-pathway: D-ribulose 5-phosphate from D-glucose 6-phosphate (oxidative stage)
Step 1 of 3: glucose-6-phosphate dehydrogenase (NADP(+)) (EC 1.1.1.49); glucose-6-phosphate dehydrogenase [NAD(P)(+)] (EC 1.1.1.363). Genes: zwf (HD596_006925, A0A7W9GAE7), zwf (HD596_007462, A0A7W9GBI7), zwf (HD596_011093, A0A7W9GI94), zwf (HD596_010726, A0A7W9LHH5)
  D-glucose 6-phosphate + NADP(+) = 6-phospho-D-glucono-1,5-lactone + NADPH + H(+) [RHEA:15841]
Step 2 of 3: 6-phosphogluconolactonase (EC 3.1.1.31). Genes: pgl (HD596_010728, A0A7W9LHH2)
  6-phospho-D-glucono-1,5-lactone + H2O = 6-phospho-D-gluconate + H(+) [RHEA:12556]
Step 3 of 3: phosphogluconate dehydrogenase (NADP(+)-dependent, decarboxylating) (EC 1.1.1.44). Genes: HD596_007646 (A0A7W9GBT6)
  6-phospho-D-gluconate + NADP(+) = D-ribulose 5-phosphate + CO2 + NADPH [RHEA:10116]
